Organism: Pseudomonas syringae pv. pisi str. 1704B. Proteins placed by automatic annotation (unreviewed entries).

Sub-pathway: CO(2) and NH(3) from urea (urease route)
Step 1 of 1: urease (EC 3.5.1.5). Genes: ureC (PSYPI_27854, F3GFS4), ureB (PSYPI_27859, F3GFS5), ureA (PSYPI_27874, F3GFS8)
  urea + 2 H2O + H(+) = hydrogencarbonate + 2 NH4(+) [RHEA:20557]

Pathway: urea degradation (nitrogen metabolism) in Pseudomonas syringae pv. pisi str. 1704B.
